Cell cycle organisation > cell cycle control > cyclin-dependent regulation > cyclin activities > cyclin (CYCP)
Capsicum annuum, MapMan bin assignment (PLAZA 5.0)

Identifier: 13.1.1.1.7
Parent bin: Cell cycle organisation > cell cycle control > cyclin-dependent regulation > cyclin activities

Genes assigned to this bin (5):
CAN.G232.2 CAN.G921.3 CAN.G899.6 CAN.G1585.4 CAN.G1034.4
